One subsystem of EMBL GEMs Thalassospira lucentensis MCCC 1A00383 DSM 14000, a genome-scale metabolic model of Thalassospira lucentensis MCCC 1A00383 DSM 14000: 6 reactions and 11 genes.
The model file names no subsystems; reactions are grouped by the subsystem or pathway that their identifiers have in BiGG, VMH, KEGG or MetaCyc, so a group may be only a fragment of its pathway.

1. Alanine racemase, EC 5.1.1.1
   L-Alanine ⇌ D-Alanine  (cytosol)
   Genes: WP_022730258.1

2. D-Amino acid dehydrogenase, EC 1.4.99.1
   D-Alanine + Flavin adenine dinucleotide oxidized + H2O → Flavin adenine dinucleotide reduced + Ammonium + Pyruvate  (cytosol)
   Genes: WP_022732410.1

3. L-alanine transaminase, EC 2.6.1.2
   2-Oxoglutarate + L-Alanine ⇌ L-Glutamate + Pyruvate  (cytosol)
   Genes: WP_022730174.1 or WP_022730507.1

4. Aspartate transaminase, EC 2.6.1.1
   2-Oxoglutarate + L-Aspartate ⇌ L-Glutamate + Oxaloacetate  (cytosol)
   Genes: WP_022731272.1 or WP_022731373.1 or WP_022733486.1 or WP_022734004.1

5. Asparagine synthase (glutamine-hydrolysing), EC 6.3.5.4
   L-Aspartate + ATP + L-Glutamine + H2O → AMP + L-Asparagine + L-Glutamate + H+ + Diphosphate  (cytosol)
   Genes: WP_022730187.1 or WP_022732990.1

6. L-aspartate oxidase, EC 1.4.3.2
   L-Aspartate + H2O + O2 → Hydrogen peroxide + Ammonium + Oxaloacetate  (cytosol)
   Genes: WP_022731610.1

Genes: WP_022730258.1, WP_022730174.1, WP_022730507.1, WP_022730187.1, WP_022732990.1, WP_022731610.1, WP_022731272.1, WP_022731373.1, WP_022733486.1, WP_022734004.1, WP_022732410.1

Subsystem: Alanine and Aspartate Metabolism